Glycolysis in Pseudoxanthomonas spadix BD-a59

Class: Carbohydrate degradation. Proteins placed by automatic annotation (unreviewed entries).

Sub-pathway: D-glyceraldehyde 3-phosphate and glycerone phosphate from D-glucose
Step 2 of 4: glucose-6-phosphate isomerase (EC 5.3.1.9). Genes: pgi (DSC_06880, G7USF5)
  alpha-D-glucose 6-phosphate = beta-D-fructose 6-phosphate [RHEA:11816]
Step 3 of 4: diphosphate--fructose-6-phosphate 1-phosphotransferase (EC 2.7.1.90). Genes: pfp (DSC_13660, G7UTD0)
  beta-D-fructose 6-phosphate + diphosphate = beta-D-fructose 1,6-bisphosphate + phosphate + H(+) [RHEA:13613]
Step 4 of 4: fructose-bisphosphate aldolase (EC 4.1.2.13). Genes: DSC_13105 (G7USL4)
  beta-D-fructose 1,6-bisphosphate = D-glyceraldehyde 3-phosphate + dihydroxyacetone phosphate [RHEA:14729]

Sub-pathway: D-glyceraldehyde 3-phosphate from glycerone phosphate
Step 1 of 1: triose-phosphate isomerase (EC 5.3.1.1). Genes: tpiA (DSC_07040, G7USI7)
  D-glyceraldehyde 3-phosphate = dihydroxyacetone phosphate [RHEA:18585]

Sub-pathway: pyruvate from D-glyceraldehyde 3-phosphate
Step 2 of 5: phosphoglycerate kinase (EC 2.7.2.3). Genes: pgk (DSC_13120, G7USL7)
  (2R)-3-phosphoglycerate + ATP = (2R)-3-phospho-glyceroyl phosphate + ADP [RHEA:14801]
Step 3 of 5: phosphoglycerate mutase (2,3-diphosphoglycerate-dependent) (EC 5.4.2.11); phosphoglycerate mutase (2,3-diphosphoglycerate-independent) (EC 5.4.2.12). Genes: gpmI (DSC_15385, G7UW63)
  (2R)-2-phosphoglycerate = (2R)-3-phosphoglycerate [RHEA:15901]
Step 4 of 5: phosphopyruvate hydratase (EC 4.2.1.11). Genes: eno (DSC_10685, G7UP87)
  (2R)-2-phosphoglycerate = phosphoenolpyruvate + H2O [RHEA:10164]
Step 5 of 5: pyruvate kinase (EC 2.7.1.40). Genes: DSC_03530 (G7UNC8), DSC_13110 (G7USL5)
  pyruvate + ATP = phosphoenolpyruvate + ADP + H(+) [RHEA:18157]

Not placed at a step:
Other members. Genes: DSC_00795 (G7USV1)
